Tetrahydrofolate biosynthesis in Bifidobacterium angulatum DSM 20098 = JCM 7096

Class: Cofactor biosynthesis. Proteins placed by automatic annotation (unreviewed entries).

Sub-pathway: 2-amino-4-hydroxy-6-hydroxymethyl-7,8-dihydropteridine diphosphate from 7,8-dihydroneopterin triphosphate
Step 4 of 4: 2-amino-4-hydroxy-6-hydroxymethyldihydropteridine diphosphokinase (EC 2.7.6.3); dihydroneopterin aldolase (EC 4.1.2.25). Genes: folK (BIFANG_03746, C4FHB0)
  6-hydroxymethyl-7,8-dihydropterin + ATP = (7,8-dihydropterin-6-yl)methyl diphosphate + AMP + H(+) [RHEA:11412]
  7,8-dihydroneopterin = 6-hydroxymethyl-7,8-dihydropterin + glycolaldehyde [RHEA:10540]

Sub-pathway: 7,8-dihydrofolate from 2-amino-4-hydroxy-6-hydroxymethyl-7,8-dihydropteridine diphosphate and 4-aminobenzoate
Step 1 of 2: dihydropteroate synthase (EC 2.5.1.15). Genes: folP (BIFANG_03745, C4FHA9)
  (7,8-dihydropterin-6-yl)methyl diphosphate + 4-aminobenzoate = 7,8-dihydropteroate + diphosphate [RHEA:19949]

Not placed at a step:
Other members. Genes: folA (BIFANG_03463, C4FGJ0)
